Pathway: Degradation of flavonoids - Metabacillus endolithicus
KEGG pathway menl00946
Organism: Metabacillus endolithicus (Prokaryotes > Bacteria > Bacilli > Metabacillus)
Genes are placed on KEGG's reference pathway by orthology. The organism may not use every step.
Class: Metabolism > Biosynthesis of other secondary metabolites

[Reactions]
* Daidzin => Daidzein. Daidzin + H2O <=> Daidzein + beta-D-Glucose (R13051, EC 3.2.1.21). Catalysed by beta-glucosidase: MVE64_12320, MVE64_19750.
* Genistin => Genistein. Genistin + H2O <=> Genistein + beta-D-Glucose (R13052, EC 3.2.1.21). Catalysed by beta-glucosidase: MVE64_12320, MVE64_19750.
* Puerarin => Daidzein. Puerarin <=> Daidzein + 1,5-Anhydro-D-erythro-hex-1-en-3-ulose (R13053). Catalysed by puerarin oxidase: MVE64_19380, MVE64_19425; deglycosylation enzyme subunit DgpB: MVE64_19430; deglycosylation enzyme subunit DgpC: MVE64_19435.
* Rutin => Isoquercitrin. Rutin + H2O <=> Isoquercitrin + beta-L-Rhamnose (R13063, EC 3.2.1.40). Catalysed by alpha-L-rhamnosidase: MVE64_19725, MVE64_19755.
* Isoquercitrin => Quercetin. Isoquercitrin + H2O <=> Quercetin + beta-D-Glucose (R13065, EC 3.2.1.21). Catalysed by beta-glucosidase: MVE64_12320, MVE64_19750.
* Naringin => Naringenin 7-O-beta-D-glucoside. Naringin + H2O <=> Naringenin 7-O-beta-D-glucoside + beta-L-Rhamnose (R13064, EC 3.2.1.40). Catalysed by alpha-L-rhamnosidase: MVE64_19725, MVE64_19755.
* Naringenin 7-O-beta-D-glucoside => Naringenin. Naringenin 7-O-beta-D-glucoside + H2O <=> Naringenin + beta-D-Glucose (R13081, EC 3.2.1.21). Catalysed by beta-glucosidase: MVE64_12320, MVE64_19750.
